Pathway: RNA degradation - Treponema pallidum subsp. pallidum Nichols
KEGG pathway tpa03018
Organism: Treponema pallidum subsp. pallidum Nichols (Prokaryotes > Bacteria > Spirochaetota > Treponema)
Genes are placed on KEGG's reference pathway by orthology. The organism may not use every step.
Class: Genetic Information Processing > Folding, sorting and degradation

The correct processing, quality control and turnover of cellular RNA molecules are critical to many aspects in the expression of genetic information. In eukaryotes, two major pathways of mRNA decay exist and both pathways are initiated by poly(A) shortening of the mRNA. In the 5' to 3' pathway, this is followed by decapping which then permits the 5' to 3' exonucleolytic degradation of transcripts. In the 3' to 5' pathway, the exosome, a large multisubunit complex, plays a key role. The exosome exists in archaeal cells, too. In bacteria, endoribonuclease E, a key enzyme involved in RNA decay and processing, organizes a protein complex called degradosome. RNase E or R interacts with the phosphate-dependent exoribonuclease polynucleotide phosphorylase, DEAD-box helicases, and additional factors in the RNA-degrading complex.

Genes:
* TP_0817: enolase (eno) [K01689; EC 4.2.1.11]
* TP_0886: polyribonucleotide nucleotidyltransferase (pnp) [K00962; EC 2.7.7.8]
* TP_0103: ATP-dependent DNA helicase, putative [K03654; EC 5.6.2.4]
* TP_0254: transcription termination factor Rho (rho) [K03628]
* TP_1018: conserved hypothetical protein [K18682; EC 3.1.-.-]
* TP_0108: pyrophosphate--fructose 6-phosphate 1-phosphotransferase (pfk) [K00850; EC 2.7.1.11]
* TP_0216: heat shock protein 70 (dnaK) [K04043]
* TP_0030: heat shock protein (groEL) [K04077; EC 5.6.1.7]
* TP_0596: polynucleotide adenylyltransferase (pcnB) [K00970; EC 2.7.7.19]
